Organism: Roseateles saccharophilus. Proteins placed by automatic annotation (unreviewed entries).

Sub-pathway: (S)-malate from isocitrate
Step 2 of 2: malate synthase (EC 2.3.3.9). Genes: glcB (EV671_100152, A0A4R3VFV4)
  glyoxylate + acetyl-CoA + H2O = (S)-malate + CoA + H(+) [RHEA:18181]

Pathway: glyoxylate cycle (carbohydrate metabolism) in Roseateles saccharophilus.
